# Cell division > cell cycle organisation > metaphase to anaphase transition > Anaphase-Promoting Complex/Cyclosome (APC/C)-dependent ubiquitination > APC/C E3 ubiquitin protein ligase complex > arc lamp subcomplex > component APC3

Organism: Manihot esculenta
Source: MapMan bin assignment (MapMan store resource 540)

Genes assigned to this bin (2):
- LOC110603899 (cell division cycle protein 27 homolog B)
- LOC110610925 (cell division cycle protein 27 homolog B)

Identifier: 13.2.4.1.1.2.1
Parent bin: Cell division > cell cycle organisation > metaphase to anaphase transition > Anaphase-Promoting Complex/Cyclosome (APC/C)-dependent ubiquitination > APC/C E3 ubiquitin protein ligase complex > arc lamp subcomplex
